Virion - Lassa virus and SFTS virus - Parus major (Great Tit)
KEGG pathway pmaj03273
Organism: Parus major (Great Tit) (Eukaryotes > Animals > Birds > Passeriformes)
Genes are placed on KEGG's reference pathway by orthology. The organism may not use every step.
Class: Genetic Information Processing > Information processing in viruses

Genes:
  LAMP2 (107203803): lysosome-associated membrane glycoprotein 2 isoform X1 [K06528]
  DAG1 (107210427): dystroglycan [K06265]
  NRP2 (107207643): neuropilin-2 isoform X1 [K06819]
  TFRC (107208655): transferrin receptor protein 1 isoform X1 [K06503]
  MYH9 (107204698): myosin-9 [K10352]
  MYH11 (107211165): myosin-11 isoform X1 [K10352]
  MYH10 (107212478): myosin-10 isoform X1 [K10352]
  PCDH20 (107201674): protocadherin-20 [K16498]
  PCDH7 (107203030): protocadherin-7 isoform X1 [K16498]
  PCDH11X (107203986): protocadherin-11 X-linked isoform X1 [K16498]
  PCDH9 (107204404): protocadherin-9 isoform X2 [K16498]
  PCDH1 (107210566): protocadherin-1 isoform X1 [K16498]
